A KEGG organism pathway
Organism: Pseudomonas syringae pv. tomato DC3000 (Prokaryotes > Bacteria > other Gammaproteobacteria > Pseudomonas)
Genes are placed on KEGG's reference pathway by orthology. The organism may not use every step.

Reactions
  5-Fluoromuconolactone => 2-Maleylacetate. 5-Fluoromuconolactone + H2O <=> 2-Maleylacetate + Hydrofluoric acid (R08120, EC 3.1.1.45). Catalysed by carboxymethylenebutenolidase: PSPTO_2806.
  4-Fluoromuconolactone => 2-Maleylacetate. 4-Fluoromuconolactone + H2O <=> 2-Maleylacetate + Hydrofluoric acid (R08121, EC 3.1.1.45). Catalysed by carboxymethylenebutenolidase: PSPTO_2806.

This pathway is Fluorobenzoate degradation - Pseudomonas syringae pv. tomato DC3000.
KEGG pathway pst00364
Class: Metabolism > Xenobiotics biodegradation and metabolism
